L-methionine biosynthesis via salvage pathway in Enterococcus hermanniensis

Class: Amino-acid biosynthesis. Proteins placed by automatic annotation (unreviewed entries).

Sub-pathway: S-methyl-5-thio-alpha-D-ribose 1-phosphate from S-methyl-5'-thioadenosine (hydrolase route)
Step 1 of 2: adenosylhomocysteine nucleosidase (EC 3.2.2.9). Genes: RV04_GL000401 (A0A1L8TSZ1)
  5'-deoxyadenosine + H2O = 5-deoxy-D-ribose + adenine [RHEA:29859]
